Riboflavin metabolism - Neisseria canis
KEGG pathway nci00740
Organism: Neisseria canis (Prokaryotes > Bacteria > Betaproteobacteria > Neisseria)
Projected from a reference pathway through KEGG orthologs, so not all of it need apply to this organism.
Class: Metabolism > Metabolism of cofactors and vitamins

[Riboflavin biosynthesis, plants and bacteria, GTP => riboflavin/FMN/FAD (module M00125, partly present)]
(1) GTP => 2,5-Diamino-6-(5-phospho-D-ribosylamino)pyrimidin-4(3H)-one. GTP + 4 H2O <=> Formate + 2,5-Diamino-6-(5-phospho-D-ribosylamino)pyrimidin-4(3H)-one + 2 Orthophosphate (R00425, EC 3.5.4.25). Catalysed by GTP cyclohydrolase II: ribA (NCTC10296_01323); 3,4-dihydroxy 2-butanone 4-phosphate synthase / GTP cyclohydrolase II: ribB (NCTC10296_01957).
(2) 2,5-Diamino-6-(5-phospho-D-ribosylamino)pyrimidin-4(3H)-one => 5-Amino-6-(5'-phosphoribosylamino)uracil. 2,5-Diamino-6-(5-phospho-D-ribosylamino)pyrimidin-4(3H)-one + H2O <=> 5-Amino-6-(5'-phosphoribosylamino)uracil + Ammonia (R03459, EC 3.5.4.26). Catalysed by diaminohydroxyphosphoribosylaminopyrimidine deaminase / 5-amino-6-(5-phosphoribosylamino)uracil reductase: ribD (NCTC10296_01427).
(3) 5-Amino-6-(5'-phosphoribosylamino)uracil => 5-Amino-6-(5'-phospho-D-ribitylamino)uracil. 5-Amino-6-(5'-phospho-D-ribitylamino)uracil + NADP+ <=> 5-Amino-6-(5'-phosphoribosylamino)uracil + NADPH + H+ (R03458, EC 1.1.1.193). Catalysed by diaminohydroxyphosphoribosylaminopyrimidine deaminase / 5-amino-6-(5-phosphoribosylamino)uracil reductase: ribD.
(4) 5-Amino-6-(5'-phospho-D-ribitylamino)uracil => 5-Amino-6-(1-D-ribitylamino)uracil. Reaction R07280. No gene is listed for this step.
(5) New starting compound: D-Ribulose 5-phosphate => L-3,4-Dihydroxybutan-2-one 4-phosphate. D-Ribulose 5-phosphate <=> L-3,4-Dihydroxybutan-2-one 4-phosphate + Formate (R07281, EC 4.1.99.12). Catalysed by 3,4-dihydroxy 2-butanone 4-phosphate synthase / GTP cyclohydrolase II: ribB.
(6) 5-Amino-6-(1-D-ribitylamino)uracil + L-3,4-Dihydroxybutan-2-one 4-phosphate => 6,7-Dimethyl-8-(D-ribityl)lumazine. 5-Amino-6-(1-D-ribitylamino)uracil + L-3,4-Dihydroxybutan-2-one 4-phosphate <=> 6,7-Dimethyl-8-(D-ribityl)lumazine + 2 H2O + Orthophosphate (R04457, EC 2.5.1.78). Catalysed by 6,7-dimethyl-8-ribityllumazine synthase: ribH (NCTC10296_01174).
(7) 6,7-Dimethyl-8-(D-ribityl)lumazine => Riboflavin. 2 6,7-Dimethyl-8-(D-ribityl)lumazine <=> Riboflavin + 5-Amino-6-(1-D-ribitylamino)uracil (R00066, EC 2.5.1.9). Catalysed by riboflavin synthase: ribE (NCTC10296_02207).
(8) Riboflavin => FMN. ATP + Riboflavin <=> ADP + FMN (R00549, EC 2.7.1.26). Catalysed by riboflavin kinase / FMN adenylyltransferase: ribF (NCTC10296_01297).
(9) FMN => FAD. ATP + FMN <=> Diphosphate + FAD (R00161, EC 2.7.7.2). Catalysed by riboflavin kinase / FMN adenylyltransferase: ribF.

[Further reactions]
FMN => Reduced FMN. Reduced FMN + NAD+ <=> FMN + NADH + H+ (R05705, EC 1.5.1.36, 1.5.1.39). Catalysed by flavin reductase (NADH): hpaC (NCTC10296_01006); FMN reductase [NAD(P)H]: nfrA1 (NCTC10296_01936).
Dimethylallyl phosphate + Reduced FMN => Prenylated FMNH2. Dimethylallyl phosphate + Reduced FMN <=> Prenylated FMNH2 + Orthophosphate (R11225, EC 2.5.1.129). Catalysed by flavin prenyltransferase: NCTC10296_01469.
FMN => Reduced FMN. Reduced FMN + NADP+ <=> FMN + NADPH + H+ (R05706, EC 1.5.1.38, 1.5.1.39). Catalysed by FMN reductase (NADPH): frp (NCTC10296_02406); FMN reductase [NAD(P)H]: nfrA1.
Riboflavin => Reduced riboflavin. Reduced riboflavin + NAD+ <=> Riboflavin + NADH + H+ (R09750, EC 1.5.1.36). Catalysed by flavin reductase (NADH): hpaC.
FAD => FADH2. FADH2 + NAD+ <=> FAD + NADH + H+ (R09748, EC 1.5.1.36). Catalysed by flavin reductase (NADH): hpaC.
Dimethylallyl diphosphate => Dimethylallyl phosphate. Dimethylallyl diphosphate + H2O <=> Dimethylallyl phosphate + Orthophosphate (R12896, EC 3.6.1.-). Catalysed by ADP-ribose diphosphatase: nudF (NCTC10296_01848).
